One subsystem of EMBL GEMs Bathymodiolus platifrons methanotrophic gill symbiont HPD1508 B01 01, a genome-scale metabolic model of Bathymodiolus platifrons methanotrophic gill symbiont HPD1508 B01 01: 11 reactions and 2 genes.
The model file names no subsystems; reactions are grouped by the subsystem or pathway that their identifiers have in BiGG, VMH, KEGG or MetaCyc, so a group may be only a fragment of its pathway.

1. 2 aminoadipate transaminase, EC 2.6.1.39
   L-Glutamate + 2 Oxoadipate <-> 2-Oxoglutarate + L 2 Aminoadipate  (cytosol)

2. D Lysine2 oxoglutarate aminotransferase
   2-Oxoglutarate + D-Lysine <-> D-Glutamate + 6-Amino-2-oxohexanoate  (cytosol)

3. PPD2CSPp spontaneous cyclization reaction
   6-Amino-2-oxohexanoate <-> H2O + Delta1-Piperideine-2-carboxylate  (cytosol)

4. L PipecolateNADP 2 oxidoreductase, EC 1.5.1.21
   H+ + Nicotinamide adenine dinucleotide phosphate - reduced + Delta1-Piperideine-2-carboxylate -> Nicotinamide adenine dinucleotide phosphate + L-Pipecolate  (cytosol)

5. L Pipecolateoxygen 1 6 oxidoreductase, EC 1.5.3.7
   O2 + L-Pipecolate -> H+ + Hydrogen peroxide + 2,3,4,5-Tetrahydropyridine-2-carboxylate  (cytosol)

6. AAPSAS, EC 1.2.1.31, 1.4.1.18
   H+ + H2O + 2,3,4,5-Tetrahydropyridine-2-carboxylate <-> L 2 Aminoadipate 6 semialdehyde  (cytosol)

7. L-aminoadipate-semialdehyde dehydrogenase (NADH), EC 1.2.1.31
   H2O + Nicotinamide adenine dinucleotide + L 2 Aminoadipate 6 semialdehyde -> 2 H+ + Nicotinamide adenine dinucleotide - reduced + L 2 Aminoadipate  (cytosol)

8. Lysine racemase, EC 5.1.1.9
   L-Lysine <-> D-Lysine  (cytosol)

9. 2 Oxoadipatelipoamde 2 oxidoreductase decarboxylating and acceptor succinylating, EC 1.2.4.2
   H+ + 2 Oxoadipate + Lipoamide -> CO2 + S-Glutaryldihydrolipoamide  (cytosol)
   Genes: WP_087870765.1

10. Glutaryl CoAdihydrolipoamide S succinyltransferase, EC 2.3.1.61
   Coenzyme A + S-Glutaryldihydrolipoamide -> Dihydrolipoamide + Glutaryl-CoA  (cytosol)
   Genes: WP_087870766.1

11. Glutaryl-CoA dehydrogenase (citosol), EC 1.3.99.7
   Flavin adenine dinucleotide oxidized + H+ + Glutaryl-CoA -> Crotonoyl-CoA + CO2 + Flavin adenine dinucleotide reduced  (cytosol)

Genes: WP_087870766.1, WP_087870765.1

Subsystem: Lysine metabolism